Vibrio-natriegens-ATCC_14048-LB (27410/27410-2020-group-project-group-7_vibrio-natriegens): Glycine, serine, alanine, and threonine metabolism
Organism: Vibrio natriegens NBRC 15636 = ATCC 14048 = DSM 759
3 reactions and 3 genes.
The model file names no subsystems; reactions are grouped by the subsystem or pathway that their identifiers have in BiGG, VMH, KEGG or MetaCyc, so a group may be only a fragment of its pathway.

reaction | equation | compartment | EC | gene rule | PMID
GLYATi: Glycine C acetyltransferase  irreversible | L-2-Amino-3-oxobutanoate + CoA → Acetyl-CoA + Glycine | cytosol | 2.3.1.37 | WP_020333441.1 | -
THRA2i: L-allo-Threonine Aldolase | L-Allo-threonine → Acetaldehyde + Glycine | cytosol | 4.1.2.5 | WP_020333718.1 or WP_020334819.1 | -
THRAi: Threonine aldolase | L-Threonine → Acetaldehyde + Glycine | cytosol | 4.1.2.5 | WP_020333718.1 or WP_020334819.1 | -

Genes: WP_020333441.1, WP_020333718.1, WP_020334819.1